# OB04G35570 targets

Organism: Oryza brachyantha
Source: PlantRegMap
Method: promoter scan with the factor's binding motif, no further support

Genes with the motif in their promoter (190):
EPlOBRG00000000228, EPlOBRG00000000279, EPlOBRG00000000339, EPlOBRG00000000340, EPlOBRG00000000363, EPlOBRG00000000378, EPlOBRG00000000483, EPlOBRG00000000716, EPlOBRG00000000717, EPlOBRG00000001317, EPlOBRG00000001342, EPlOBRG00000001670, EPlOBRG00000001721, EPlOBRG00000001971, OB0037G10160, OB0044G10050, OB0083G10040, OB0150G10040, OB01G11630, OB01G11920, OB01G12540, OB01G13800, OB01G13950, OB01G16580, OB01G18800,
OB01G20750, OB01G22150, OB01G22790, OB01G23020, OB01G25360, OB01G25390, OB01G25530, OB01G27160, OB01G27980, OB01G29020, OB01G29880, OB01G34660, OB01G35610, OB01G37130, OB01G37950, OB01G39360, OB01G39470, OB01G40010, OB01G41060, OB01G50540, OB01G53680, OB01G54850, OB0263G10010, OB02G12090, OB02G12240,
OB02G13170, OB02G13810, OB02G14280, OB02G17770, OB02G20430, OB02G21450, OB02G21520, OB02G22330, OB02G22450, OB02G24650, OB02G24800, OB02G25390, OB02G25730, OB02G26870, OB02G29140, OB02G29910, OB02G30340, OB02G30350, OB02G30610, OB02G32440, OB02G37350, OB02G40980, OB02G42960, OB02G44670, OB03G12590,
OB03G19640, OB03G21470, OB03G21970, OB03G28890, OB03G28910, OB03G32910, OB03G33190, OB03G36980, OB03G44730, OB03G47400, OB03G47410, OB03G47810, OB04G10510, OB04G11710, OB04G13540, OB04G17190, OB04G20090, OB04G23180, OB04G23520, OB04G24140, OB04G30930, OB04G31220, OB04G32170, OB04G32180, OB04G33080,
OB04G34950, OB04G35600, OB05G10650, OB05G12250, OB05G13350, OB05G13460, OB05G14170, OB05G17330, OB05G17500, OB05G18470, OB05G19990, OB05G21000, OB05G24580, OB05G28570, OB05G30750, OB06G15530, OB06G19580, OB06G20380, OB06G23450, OB06G23460, OB06G28020, OB06G29560, OB06G29990, OB06G30010, OB06G30430,
OB06G30910, OB06G32280, OB07G10760, OB07G13000, OB07G15380, OB07G15790, OB07G15900, OB07G17150, OB07G18890, OB07G19190, OB07G21450, OB07G21540, OB07G22130, OB07G22260, OB07G23040, OB07G24570, OB07G24960, OB07G28080, OB07G29560, OB07G30010, OB08G18230, OB08G25230, OB08G25920, OB09G10840, OB09G11720,
OB09G12230, OB09G15370, OB09G22360, OB09G24130, OB10G11410, OB10G12060, OB10G14050, OB10G14690, OB10G15140, OB10G16220, OB10G16960, OB10G17710, OB10G21380, OB10G22190, OB10G23380, OB10G23670, OB10G24250, OB10G26480, OB11G10780, OB11G12020, OB11G13070, OB11G13110, OB11G16040, OB11G19670, OB11G20070,
OB11G21980, OB11G24810, OB11G26570, OB12G11050, OB12G12490, OB12G12850, OB12G12950, OB12G14330, OB12G16200, OB12G16700, OB12G18320, OB12G19510, OB12G21710, OB12G22550, OB12G23760
